G(M2)-Gangliosidosis: Variant B, Tay-Sachs Disease (SMP0120599, PW121855)

Organism: Mus musculus
Category: Metabolite Pathway / Disease

Summary
GM2 gangliosidosis varient B or Tay-Sachs disease(TSD) is a neurodegenerative disorder which causes death in infantiles by age 5. Symptoms of TSD are present within 6 months of birth and include lack of motor development, mental retardation, seizures, and ultimately death. TSD is caused by the accumulation of GM2 gangliosides. Hexosaminadase A is the enzyme responsible for the degradation of GM2 gangliosides. It is a heterodimer made an alpha and beta subunit. The deficiency of this enzyme leads to the accumulation of GM2 gangliosides in neuronal lysosomes, eventually leading to cell death

Reactions
1. Chitin => Chitobiose; catalysed by Chitotriosidase-1 (Chit1); EC 3.2.1.14; in Lysosome
2. Water + Chitobiose => 2 N-Acetyl-D-glucosamine; catalysed by Beta-hexosaminidase subunit beta (Hexb); EC 3.2.1.52; in Lysosome
3. N-Acetyl-D-glucosamine + Adenosine triphosphate <=> N-Acetyl-D-Glucosamine 6-Phosphate + Adenosine diphosphate; catalysed by N-acetyl-D-glucosamine kinase (Nagk); EC 2.7.1.59; in Cytoplasm
4. N-Acetyl-D-Glucosamine 6-Phosphate <=> N-Acetyl-glucosamine 1-phosphate; catalysed by Phosphoacetylglucosamine mutase (Pgm3); EC 5.4.2.3; in Cytoplasm
5. Uridine triphosphate + N-Acetyl-glucosamine 1-phosphate => Uridine diphosphate-N-acetylglucosamine + Pyrophosphate; catalysed by UDP-N-acetylhexosamine pyrophosphorylase-like protein 1 (Uap1l1); in Cytoplasm
6. Uridine diphosphate-N-acetylglucosamine + Water => N-Acetylmannosamine + Uridine 5'-diphosphate; catalysed by Bifunctional UDP-N-acetyl glucosamine 2-epimerase / N-acetylmannosamine kinase (Gne); in Cytoplasm
7. N-Acetylmannosamine + Water + Phosphoenolpyruvic acid => N-Acetylneuraminic acid + Phosphate; catalysed by Sialic acid synthase (Nans); in Cytoplasm
8. Transport: N-Acetylneuraminic acid [Cytosol] => N-Acetylneuraminic acid [Lysosome]; transporter: Solute carrier family 17 member 9 (Slc17a9)
9. N-Acetylneuraminic acid + Cytidine triphosphate <=> Pyrophosphate + Cytidine monophosphate N-acetylneuraminic acid; catalysed by N-acylneuraminate cytidylyltransferase (Cmas); EC 2.7.7.43; in Nucleus
10. N-Acetylneuraminic acid => Pyruvic acid + N-Acetylmannosamine; catalysed by N-acetylneuraminate lyase (Npl); EC 4.1.3.3; in Cytoplasm
11. N-Acetylmannosamine + Adenosine triphosphate => N-Acetyl-D-mannosamine 6-phosphate + Adenosine diphosphate; catalysed by Bifunctional UDP-N-acetyl glucosamine 2-epimerase / N-acetylmannosamine kinase (Gne); in Cytoplasm
12. N-Acetyl-D-mannosamine 6-phosphate + Water + Phosphoenolpyruvic acid <=> N-Acetylneuraminate 9-phosphate + Phosphate; catalysed by Sialic acid synthase (Nans); in Cytoplasm
13. N-Acetylneuraminate 9-phosphate + Water => N-Acetylneuraminic acid + Phosphate; catalysed by N-acylneuraminate-9-phosphatase (Nanp); EC 3.1.3.29; in Cytoplasm
14. N-Acetyl-D-Glucosamine 6-Phosphate + Water => Glucosamine 6-phosphate + Acetic acid; catalysed by N-acetylglucosamine-6-phosphate deacetylase (Amdhd2); EC 3.5.1.25; in Cytoplasm
15. Glucosamine 6-phosphate + Acetyl-CoA => N-Acetyl-D-Glucosamine 6-Phosphate + Coenzyme A; catalysed by Glucosamine 6-phosphate N-acetyltransferase (Gnpnat1); EC 2.3.1.4; in Cytoplasm
16. Glucosamine 6-phosphate + Water => Ammonia + Fructose 6-phosphate; catalysed by Glucosamine-6-phosphate isomerase 1 (Gnpda2); EC 3.5.99.6; in Cytoplasm
17. L-Glutamine + Fructose 6-phosphate => Glucosamine 6-phosphate + L-Glutamic acid; catalysed by Glutamine--fructose-6-phosphate aminotransferase (Gfpt2); EC 2.6.1.16; in Cytoplasm
18. N-Acetyl-D-glucosamine <=> N-Acetylmannosamine; catalysed by N-acylglucosamine 2-epimerase (Renbp); EC 5.1.3.8; in Cytoplasm
19. Chitin => N-Acetyl-D-glucosamine; catalysed by Chitotriosidase-1 (Chit1); EC 3.2.1.14; in Lysosome
20. D-Fructose + Adenosine triphosphate => Fructose 6-phosphate + Adenosine diphosphate; catalysed by Hexokinase-1 (Hk1); EC 2.7.1.1; in Mitochondrial Outer Membrane
21. Glucosamine + Adenosine triphosphate => Glucosamine 6-phosphate + Adenosine diphosphate; catalysed by Hexokinase-1 (Hk1); EC 2.7.1.1; in Mitochondrial Outer Membrane

Proteins
Chitotriosidase-1 (Chit1, Q9D7Q1); Phosphoacetylglucosamine mutase (Pgm3, Q9CYR6); Bifunctional UDP-N-acetylglucosamine 2-epimerase/N-acetylmannosamine kinase (Gne, Q91WG8); Sialic acid synthase (Nans, Q99J77); Hexokinase-1 (Hk1, P17710); Beta-hexosaminidase subunit beta (Hexb, P20060); Glucosamine-6-phosphate isomerase 2 (Gnpda2, Q9CRC9); Glutamine--fructose-6-phosphate aminotransferase [isomerizing] 2 (Gfpt2, Q9Z2Z9); N-acetylglucosamine-6-phosphate deacetylase (Amdhd2, Q8JZV7); Glucosamine 6-phosphate N-acetyltransferase (Gnpnat1, Q9JK38); N-acetyl-D-glucosamine kinase (Nagk, Q9QZ08); N-acylneuraminate cytidylyltransferase (Cmas, Q99KK2); N-acetylneuraminate lyase (Npl, Q9DCJ9); N-acylneuraminate-9-phosphatase (Nanp, Q9CPT3); UDP-N-acetylhexosamine pyrophosphorylase-like protein 1 (Uap1l1, Q3TW96); N-acylglucosamine 2-epimerase (Renbp, P82343); Solute carrier family 17 member 9 (Slc17a9, Q8VCL5)

Metabolites
Acetic acid; Acetyl-CoA; Adenosine diphosphate; Adenosine triphosphate; Ammonia; Chitin; Chitobiose; Coenzyme A; Cytidine monophosphate N-acetylneuraminic acid; Cytidine triphosphate; D-Fructose; Fructose 6-phosphate; Glucosamine; Glucosamine 6-phosphate; L-Glutamic acid; L-Glutamine; N-Acetyl-D-Glucosamine 6-Phosphate; N-Acetyl-D-glucosamine; N-Acetyl-D-mannosamine 6-phosphate; N-Acetyl-glucosamine 1-phosphate; N-Acetylmannosamine; N-Acetylneuraminate 9-phosphate; N-Acetylneuraminic acid; Phosphate; Phosphoenolpyruvic acid; Pyrophosphate; Pyruvic acid; Uridine 5'-diphosphate; Uridine diphosphate-N-acetylglucosamine; Uridine triphosphate; Water

References
PMID 1834320, PMID 27499644, PMID 16005164, PMID 15923370, PMID 16141072, PMID 7959736, PMID 1379046, PMID 7833835, PMID 10824116, PMID 15489334, PMID 21183079